Malonyl-CoA biosynthesis in Klebsiella pneumoniae subsp. pneumoniae MGH 78578

Class: Lipid metabolism. Proteins placed by automatic annotation (unreviewed entries).

Sub-pathway: malonyl-CoA from acetyl-CoA
Step 1 of 1: biotin carboxylase (EC 6.3.4.14). Genes: accC (KPN_03665, A6TES3)
  N(6)-biotinyl-L-lysyl-[protein] + hydrogencarbonate + ATP = N(6)-carboxybiotinyl-L-lysyl-[protein] + ADP + phosphate + H(+) [RHEA:13501]
